Organism: Pseudochrobactrum saccharolyticum. Proteins placed by automatic annotation (unreviewed entries).

Sub-pathway: L-tryptophan from chorismate
Step 1 of 5: anthranilate synthase (EC 4.1.3.27). Genes: HNQ68_002329 (A0A7W8EPX0)
  chorismate + L-glutamine = anthranilate + pyruvate + L-glutamate + H(+) [RHEA:21732]
Step 2 of 5: anthranilate phosphoribosyltransferase (EC 2.4.2.18). Genes: trpD (HNQ68_001275, A0A7W8EPF2)
  N-(5-phospho-beta-D-ribosyl)anthranilate + diphosphate = 5-phospho-alpha-D-ribose 1-diphosphate + anthranilate [RHEA:11768]
Step 3 of 5: phosphoribosylanthranilate isomerase (EC 5.3.1.24). Genes: trpF (HNQ68_000929, A0A7W8AHC7)
  N-(5-phospho-beta-D-ribosyl)anthranilate = 1-(2-carboxyphenylamino)-1-deoxy-D-ribulose 5-phosphate [RHEA:21540]
Step 4 of 5: indole-3-glycerol-phosphate synthase (EC 4.1.1.48). Genes: trpC (HNQ68_001274, A0A7W8EMS5)
  1-(2-carboxyphenylamino)-1-deoxy-D-ribulose 5-phosphate + H(+) = (1S,2R)-1-C-(indol-3-yl)glycerol 3-phosphate + CO2 + H2O [RHEA:23476]
Step 5 of 5: tryptophan synthase (EC 4.2.1.20). Genes: trpA (HNQ68_000931, A0A7W8ENN3), trpB (HNQ68_000930, A0A7W8EP97)
  (1S,2R)-1-C-(indol-3-yl)glycerol 3-phosphate + L-serine = D-glyceraldehyde 3-phosphate + L-tryptophan + H2O [RHEA:10532]

Pathway: L-tryptophan biosynthesis (amino-acid biosynthesis) in Pseudochrobactrum saccharolyticum.
